Organism: Crocosphaera subtropica ATCC 51142. Proteins placed by automatic annotation (unreviewed entries).

Sub-pathway: 7,8-dihydroneopterin triphosphate from GTP
Step 1 of 1: GTP cyclohydrolase I (EC 3.5.4.16). Genes: folE1 (cce_3935, B1WPW8), folE2 (cce_1501, B1WXA7)
  GTP + H2O = 7,8-dihydroneopterin 3'-triphosphate + formate + H(+) [RHEA:17473]

Pathway: 7,8-dihydroneopterin triphosphate biosynthesis (cofactor biosynthesis) in Crocosphaera subtropica ATCC 51142.
